pelargonidin conjugates biosynthesis

Organism: Zea mays Oh43
Source: MaizeGDB_E2P2_Oh43 E2P2 pathway table (computationally predicted pathway/genome database)

Reactions in order:
1. UDP-β-L-rhamnose + pelargonidin-3-O-β-D-glucoside => pelargonidin-3-O-rutinoside + UDP + H+ (EC 2.4.1.-; RXN-7830)
   no enzyme is linked to this step in the database
2. UDP-α-D-glucose + pelargonidin-3-O-rutinoside => pelargonidin-3-O-rutinoside-5-O-β-D-glucoside + UDP + H+ (EC 2.4.1.116; RXN-7832)
   enzyme: cyanidin 3-O-rutinoside 5-O-glucosyltransferase, encoded by Zm00039ab165150
3. pelargonidin-3-O-β-D-glucoside + UDP-α-D-glucose => pelargonidin-3,5-di-O-β-D-glucoside + UDP (EC 2.4.1; RXN-7828)
   no enzyme is linked to this step in the database
4. pelargonidin-3-O-β-D-glucoside + malonyl-CoA => pelargonidin-3-O-(6-O-malonyl-β-D-glucoside) + coenzyme A (EC 2.3.1.171; RXN-7834)
   no enzyme is linked to this step in the database
5. pelargonidin-3-O-β-D-glucoside + (E)-caffeoyl-CoA => pelargonidin 3-O-β-D-caffeoylglucoside + pelargonidin 3-O-β-D-caffeoylglucoside + coenzyme A (EC 2.3.1; RXN-7997)
   no enzyme is linked to this step in the database
6. (E)-4-coumaroyl-CoA + pelargonidin-3-O-β-D-glucoside => pelargonidin 3-O-β-D-p-coumaroylglucoside + coenzyme A (EC 2.3.1.-; RXN-7998)
   no enzyme is linked to this step in the database

Genes (1): Zm00039ab165150

Identifier: PWY-5139
Pathway class: Anthocyanin Biosynthesis
Linked pathways: pelargonidin-3,5-di-O-β-D-glucoside -> salvianin biosynthesis
Expected taxonomic range: Magnoliopsida
Expected taxonomic range: Magnoliopsida
References: PMID 10066805, 10845463, 12481098, 11905966, 751641, 680134

Summary (from the reference record of this pathway):
General background: Anthocyanins are produced in two distinguished sets of reactions, the first one (early-stage) leading to the first stable anthocyanidin, i.e. anthocyanidin-3-O-glucosides (anthocyanin biosynthesis) and the second one (late-stage) comprising further modification of those compounds such as glycosylation, acylation and methylation (this pathway). These late-stage reactions are concerned with fine adjustment for a variety of floral color which is diverse and less understood than the steps involved in the early-stage reactions [PMID 10066805] [PMID 10845463]. The decoration of pelargonidin (this pathway) is typical for a variety of plants such as Perilla frutescens, Verbena hybrida, Silene dioica [PMID 10066805] and Dahlia variabilis [PMID 12481098]. Many of the above mentioned plants are characterized by anthocyanins that are intermediately 5-O-glucosylated. About the pathway: All the modifications of the anthocyanidin-3-O-glucosides contribute to the stability of the anthocyanins and/or the refinement of the colors which appear in flowers and fruits. The 5-O-glucosylation of anthocyanidin-3-O-glucosides, catalyzed by the anthocyanin 5-O-glucosyltransferase (5-GT) does not significantly change the color of anthocyanins but is important for further modification of anthocyanin molecules [PMID 11905966] [PMID 10066805]. It has been discussed that these modifications increase the stability and color variation towards purple hues by inter- and intramolecular stacking of the anthocyanins with polyphenols. A significant contribution to intensification of color and color shift towards blue is accomplished by aromatic acylation with hydroxycinnamic acids of the anthocyanin molecules due to a bathochromic shift. The enzyme catalyzing this step, anthocyanin 3-O-glucoside-6"-O-acyltransferase has been characterized in Perilla frutescens [PMID 10845463]. The exact metabolic succession of aromatic acylation (C-ring 3-position, A-ring 5-position) of the anthocyanin glucosides (mono-, diglucoside) is not known and may depend on the species involved (compare salvianin biosynthesis and gentiodelphin biosynthesis). The other type of acylation that commonly contributes to furnish anthocyanins and many other secondary metabolites, i.e. aliphatic acylation, such as malonylation is thought to enhance pigment solubility in water, protect the anthocyanins from enzymatic degradation and facilitates the uptake of anthocyanins into vacuoles. The malonylation of anthocyanins, for instance catalyzed by the anthocyanidin 3-O-glucoside-6"-O-malonyltransferase [PMID 12481098] generally occurs under strict regiocontrol during the late stage of their biosynthesis. Other modifications of the anthocyanins involve further glycosylations catalyzed by anthocyanidin 3-O-glucoside-6"-O-rhamnosyltransferase and anthocyanidin 3-O-rutinoside-5-O-glucosyltransferase [PMID 751641]. Rhamnosylation appears to be a frequent step altering the structure of compounds and the nucleoside has been shown to be produced in plants, e.g. in red campion [PMID 680134].
